AGORA2 Propionibacterium acidipropionici ATCC 4875: Folate metabolism
Organism: Propionibacterium acidipropionici ATCC 4875
27 reactions and 34 genes.
Reactions are grouped by the subsystem they have in other AGORA2 strains.

- chorismate + L-glutamine => 4-amino-4-deoxychorismate + L-glutamate in the cytoplasm. 4-amino-4-deoxychorismate synthase (EC 2.6.1.85), encoded by 1171373.8.572_21.peg. MetaNetX MNXR30623.
- 4-amino-4-deoxychorismate => 4-Aminobenzoate + H+ + Pyruvate in the cytoplasm. 4-aminobenzoate synthase (EC 4.1.3.38), encoded by 1171373.8.2821.peg or 1171373.8.2851.peg or 1171373.8.306.peg or 1171373.8.3231.peg. MetaNetX MNXR467.
- 2-Amino-4-hydroxy-6-hydroxymethyl-7,8-dihydropteridine + 4-Aminobenzoate => Dihydropteroate + H2O in the cytoplasm. dihydropteroate synthase (EC 2.5.1.15), encoded by g.25121.CDS.2985. MetaNetX MNXR1587.
- ATP + Dihydropteroate + L-glutamate => ADP + 7,8-Dihydrofolate + H+ + phosphate in the cytoplasm. dihydrofolate synthase (EC 6.3.2.12), encoded by 1171373.8.1318_11_19.peg. MetaNetX MNXR32670.
- 7,8-Dihydrofolate + NADP+ <=> Folate + NADPH in the cytoplasm. dihydrofolate reductase (EC 1.5.1.3), encoded by g.25121.CDS.1891 or g.25121.CDS.1690 or g.25121.CDS.2345 or g.25121.CDS.2609 or g.25121.CDS.2007 or g.25121.CDS.1071. MetaNetX MNXR2269.
- 7,8-Dihydrofolate + H+ + NADPH <=> NADP+ + 5,6,7,8-Tetrahydrofolate in the cytoplasm. Dihydrofolate Reductase (EC 1.5.1.3), encoded by 1171373.8.1085_12.peg or 1171373.8.1086_12.peg or 1171373.8.1710_12.peg or 1171373.8.2346_12.peg or 1171373.8.2348_12.peg or 1171373.8.2636_12.peg. Rhea 15012; KEGG R00939; MetaNetX MNXR97401.
- ATP + 4 L-glutamate + 5,6,7,8-Tetrahydrofolate => pentaglutamyl folate (THF) + ADP + 3 H2O + H+ + phosphate in the cytoplasm. Folylpolyglutamate Synthetase (EC 6.3.2.17), encoded by 1171373.8.peg.1318.
- ATP + L-glutamate + 5,6,7,8-Tetrahydrofolate => ADP + H+ + phosphate + Tetrahydrofolyl-[Glu](2) in the cytoplasm. TetrahydrofolateL-glutamate gamma-ligase (ADP-forming) (EC 6.3.2.17), encoded by 1171373.8.1318_11_19.peg. MetaNetX MNXR82872.
- ATP + Formate + 5,6,7,8-Tetrahydrofolate => 10-Formyltetrahydrofolate + ADP + phosphate in the cytoplasm. Formate-Tetrahydrofolate Ligase (EC 6.3.2.17), encoded by g.25121.CDS.287. MetaNetX MNXR2319.
- 10-Formyltetrahydrofolate + ATP + 4 L-glutamate => 10-formyltetrahydrofolate-[Glu](5) + ADP + 3 H2O + H+ + phosphate in the cytoplasm. Folylpolyglutamate Synthetase (10Fthf) (EC 6.3.2.17), encoded by g.25121.CDS.1826 and g.25121.CDS.1826. MetaNetX MNXR81305.
- 10-Formyltetrahydrofolate + H2O => Formate + H+ + 5,6,7,8-Tetrahydrofolate in the cytoplasm. formyltetrahydrofolate deformylase (EC 3.5.1.10), encoded by g.25121.CDS.2462. MetaNetX MNXR2317.
- 5-Formiminotetrahydrofolate + L-glutamate <=> N-Formimidoyl-L-glutamate + H+ + 5,6,7,8-Tetrahydrofolate in the cytoplasm. Glutamate formiminotransferase (EC 2.1.2.5) @ Glutamate formyltransferase, encoded by g.25121.CDS.1372. MetaNetX MNXR32839.
- Glycine + NAD+ + 5,6,7,8-Tetrahydrofolate => CO2 + 5,10-Methylenetetrahydrofolate + NADH + Ammonium in the cytoplasm. Glycine Cleavage System (EC 2.1.2.10), encoded by g.25121.CDS.2283. MetaNetX MNXR83036.
- 5,10-Methylenetetrahydrofolate + NADP+ <=> 5,10-Methenyltetrahydrofolate + NADPH in the cytoplasm. Methylenetetrahydrofolate Dehydrogenase (NADP) (EC 1.5.1.5), encoded by g.25121.CDS.2722 and g.25121.CDS.2722. Rhea 22815; KEGG R01220; MetaNetX MNXR101749.
- 5-formyltetrahydrofolate(2-) + H+ <=> H2O + 5,10-Methenyltetrahydrofolate in the cytoplasm. aminomethyltransferase, encoded by g.25121.CDS.2283. MetaNetX MNXR2272.
- H2O + 5,10-Methenyltetrahydrofolate <=> 10-Formyltetrahydrofolate + H+ in the cytoplasm. Methenyltetrahydrofolate Cyclohydrolase (EC 3.5.4.9), encoded by g.25121.CDS.287 or (g.25121.CDS.2722 and g.25121.CDS.2722). Rhea 23703; KEGG R01655; MetaNetX MNXR101748.
- 4-Aminobenzoate + 6-hydroxymethyl-dihydropterin pyrophosphate => Dihydropteroate + Diphosphate in the cytoplasm. dihydropteroate synthase (EC 2.5.1.15), encoded by 1171373.8.peg.2797.
- 2-Amino-4-hydroxy-6-hydroxymethyl-7,8-dihydropteridine diphosphate + 4-Aminobenzoate => Dihydropteroate + Diphosphate in the cytoplasm. dihydropteroate synthase (EC 2.5.1.15), encoded by 1171373.8.2797.peg. MetaNetX MNXR69004.
- meso-2,6-Diaminoheptanedioate + H2O + NADP+ <=> H+ + L-2-Amino-6-oxopimelate + NADPH + Ammonium in the cytoplasm. Meso-diaminopimelate D-dehydrogenase (EC 1.4.1.16), encoded by 1171373.8.1953.peg or 1171373.8.398.peg. MetaNetX MNXR93769.
- Dihydroneopterin => 6-hydroxymethyl dihydropterin + glycolaldehyde in the cytoplasm. dihydroneopterin aldolase (EC 4.1.2.25), no gene assigned.
- 6-hydroxymethyl dihydropterin + ATP => 6-hydroxymethyl-dihydropterin pyrophosphate + AMP + H+ in the cytoplasm. 6-hydroxymethyl-dihydropterin pyrophosphokinase (EC 2.7.6.3), encoded by 1171373.8.peg.2795.
- 5-formyltetrahydrofolate(2-) + ATP => ADP + 5,10-Methenyltetrahydrofolate + phosphate in the cytoplasm. 5-Formethyltetrahydrofolate Cyclo-Ligase (EC 6.3.3.2), encoded by g.25121.CDS.580. Rhea 10491; KEGG R02301; MetaNetX MNXR99668.
- 2-Amino-4-hydroxy-6-hydroxymethyl-7,8-dihydropteridine + ATP => 2-Amino-4-hydroxy-6-hydroxymethyl-7,8-dihydropteridine diphosphate + AMP + H+ in the cytoplasm. 2-amino-4-hydroxy-6-hydroxymethyldihydropteridine diphosphokinase (EC 2.7.6.3), encoded by 1171373.8.2795.peg. MetaNetX MNXR55638.
- GTP + H2O => Formamidopyrimidine nucleoside triphosphate in the cytoplasm. GTP 7, 8-8, 9-Dihydrolase (EC 3.5.4.16), encoded by g.25121.CDS.2236. MetaNetX MNXR2834.
- Formamidopyrimidine nucleoside triphosphate + H2O => 2,5-Diaminopyrimidine nucleoside triphosphate + Formate + H+ in the cytoplasm. Formamidopyrimidine Nucleoside Triphosphate 7, 8-8, 9-Dihydrolase (EC 3.5.4.16), encoded by g.25121.CDS.2236. MetaNetX MNXR85297.
- 2,5-Diaminopyrimidine nucleoside triphosphate => 2,5-Diamino-6-(5-triphosphoryl-3,4-trihydroxy-2-oxopentyl)- amino-4-oxopyrimidine in the cytoplasm. GTP 7, 8-8, 9-Dihydrolase (EC 3.5.4.16), encoded by g.25121.CDS.2236. MetaNetX MNXR74388.
- 7,8-dihydroneopterin 3-triphosphate(4-) + H2O => 2,5-Diamino-6-(5-triphosphoryl-3,4-trihydroxy-2-oxopentyl)- amino-4-oxopyrimidine in the cytoplasm. 2-Amino-4-Hydroxy-6- (Erythro-1, 2, 3-Trihydroxypropyl) Dihydropteridine Triphosphate 7, 8-8, 9-Dihydrolase (EC 3.5.4.16), encoded by g.25121.CDS.2236. MetaNetX MNXR74304.